Organism: Trichinella zimbabwensis. Proteins placed by automatic annotation (unreviewed entries).

Sub-pathway: deamido-NAD(+) from nicotinate D-ribonucleotide
Step 1 of 1: nicotinate-nucleotide adenylyltransferase (EC 2.7.7.18). Genes: NMNAT1 (T11_1482, A0A0V1HW01)
  nicotinate beta-D-ribonucleotide + ATP + H(+) = deamido-NAD(+) + diphosphate [RHEA:22860]

Sub-pathway: nicotinamide D-ribonucleotide from 5-phospho-alpha-D-ribose 1-diphosphate and nicotinamide
Step 1 of 1: nicotinamide phosphoribosyltransferase (EC 2.4.2.12). Genes: T11_2977 (A0A0V1HAN0)
  beta-nicotinamide D-ribonucleotide + diphosphate = 5-phospho-alpha-D-ribose 1-diphosphate + nicotinamide + H(+) [RHEA:16149]

Pathway: NAD(+) biosynthesis (cofactor biosynthesis) in Trichinella zimbabwensis.
